Fatty acid biosynthesis in Salipiger profundus

Class: Lipid metabolism. Proteins placed by automatic annotation (unreviewed entries).

Member: enoyl-[acyl-carrier-protein] reductase (NADH) (EC 1.3.1.9). Genes: Ga0080559_TMP690 (A0A1U7D084), Ga0080559_TMP4056 (A0A1U7D9S0)
  a 2,3-saturated acyl-[ACP] + NAD(+) = a (2E)-enoyl-[ACP] + NADH + H(+) [RHEA:10240]
Member: beta-ketoacyl-[acyl-carrier-protein] synthase III (EC 2.3.1.180). Genes: fabH (Ga0080559_TMP3820, A0A1U7D971)
  malonyl-[ACP] + acetyl-CoA + H(+) = 3-oxobutanoyl-[ACP] + CO2 + CoA [RHEA:12080]
Member: 3-hydroxyacyl-[acyl-carrier-protein] dehydratase (EC 4.2.1.59). Genes: Ga0080559_TMP688 (A0A1U7D007)
  a (3R)-hydroxyacyl-[ACP] = a (2E)-enoyl-[ACP] + H2O [RHEA:13097]
Member: 3-oxoacyl-[acyl-carrier-protein] reductase (EC 1.1.1.100). Genes: Ga0080559_TMP4316 (A0A1U7DAH5)
  a (3R)-hydroxyacyl-[ACP] + NADP(+) = a 3-oxoacyl-[ACP] + NADPH + H(+) [RHEA:17397]
Member: beta-ketoacyl-[acyl-carrier-protein] synthase I (EC 2.3.1.41); beta-ketoacyl-[acyl-carrier-protein] synthase II (EC 2.3.1.179). Genes: Ga0080559_TMP3492 (A0A1U7D847)
  a fatty acyl-[ACP] + malonyl-[ACP] + H(+) = a 3-oxoacyl-[ACP] + holo-[ACP] + CO2 [RHEA:22836]
  (9Z)-hexadecenoyl-[ACP] + malonyl-[ACP] + H(+) = 3-oxo-(11Z)-octadecenoyl-[ACP] + holo-[ACP] + CO2 [RHEA:55040]
Other members. Genes: Ga0080559_TMP1012 (A0A1U7D122), acpP (Ga0080559_TMP4315, A0A1U7DAC3)
